Methionine biosynthesis in Mesoplasma florum W37

Genome GCF_000479355.1 (Mycoplasmota); 1 of 10 orthologous groups present.

- MetK, S-adenosylmethionine synthetase (COG0192; EC 2.5.1.6): MFLW37_RS01280 (WP_023025584.1, 377 aa)
  L-methionine + ATP + H2O = S-adenosyl-L-methionine + phosphate + diphosphate
Not found in this genome: ThrA (COG0460), MetA (COG1897), MetC (COG0626), MET2 (COG2021), MET17 (COG2873), MetE (COG0620), MetH1 (COG0646), MetH2 (COG1410), MetK2 (COG1812)
